EMBL GEMs Tersicoccus phoenicis DSM 30849: Glycerophospholipid metabolism
Organism: Tersicoccus phoenicis DSM 30849
77 reactions and 12 genes.
The model file names no subsystems; reactions are grouped by the subsystem or pathway that their identifiers have in BiGG, VMH, KEGG or MetaCyc, so a group may be only a fragment of its pathway.

reaction | equation | compartment | EC | gene rule | PMID
2AGPEAT120: 2-acyl-glycerophospho-ethanolamine acyltransferase (n-C12:0) | 2-Acyl-sn-glycero-3-phosphoethanolamine (n-C12:0) + ATP + Dodecanoate (n-C12:0) => AMP + Phosphatidylethanolamine (didodecanoyl, n-C12:0) + Diphosphate | cytosol | - | - | -
2AGPEAT140: 2-acyl-glycerophospho-ethanolamine acyltransferase (n-C14:0) | 2-Acyl-sn-glycero-3-phosphoethanolamine (n-C14:0) + ATP + Tetradecanoate (n-C14:0) => AMP + Phosphatidylethanolamine (ditetradecanoyl, n-C14:0) + Diphosphate | cytosol | - | - | -
2AGPEAT141: 2-acyl-glycerophospho-ethanolamine acyltransferase (n-C14:1) | 2-Acyl-sn-glycero-3-phosphoethanolamine (n-C14:1) + ATP + Tetradecenoate (n-C14:1) => AMP + Phosphatidylethanolamine (ditetradec-7-enoyl, n-C14:1) + Diphosphate | cytosol | - | - | -
2AGPEAT161: 2-acyl-glycerophospho-ethanolamine acyltransferase (n-C16:1) | 2-Acyl-sn-glycero-3-phosphoethanolamine (n-C16:1) + ATP + Hexadecenoate (n-C16:1) => AMP + Phosphatidylethanolamine (dihexadec-9enoyl, n-C16:1) + Diphosphate | cytosol | - | - | -
2AGPEAT180: 2-acyl-glycerophospho-ethanolamine acyltransferase (n-C18:0) | 2-Acyl-sn-glycero-3-phosphoethanolamine (n-C18:0) + ATP + Octadecanoate (n-C18:0) => AMP + Phosphatidylethanolamine (dioctadecanoyl, n-C18:0) + Diphosphate | cytosol | 2.3.1.40 | - | -
2AGPEAT181: 2-acyl-glycerophospho-ethanolamine acyltransferase (n-C18:1) | 2-Acyl-sn-glycero-3-phosphoethanolamine (n-C18:1) + ATP + Octadecenoate (n-C18:1) => AMP + Phosphatidylethanolamine (dioctadec-11-enoyl, n-C18:1) + Diphosphate | cytosol | - | - | -
2AGPGAT180: 2-acyl-glycerophospho-glycerol acyltransferase (n-C18:0) | 2-Acyl-sn-glycero-3-phosphoglycerol (n-C18:0) + ATP + Octadecanoate (n-C18:0) => AMP + Phosphatidylglycerol (dioctadecanoyl, n-C18:0) + Diphosphate | cytosol | - | - | -
DAGK120: Diacylglycerol kinase (n-C12:0) | 1,2-Diacyl-sn-glycerol (didodecanoyl, n-C12:0) + ATP => ADP + H+ + 1,2-didodecanoyl-sn-glycerol 3-phosphate | cytosol | - | WP_076703137.1 | -
DASYN120: CDP-diacylglycerol synthetase (n-C12:0) | CTP + H+ + 1,2-didodecanoyl-sn-glycerol 3-phosphate => CDP-1,2-didodecanoylglycerol + Diphosphate | cytosol | 2.7.7.41 | - | -
PGSA120: Phosphatidylglycerol synthase (n-C12:0) | CDP-1,2-didodecanoylglycerol + Glycerol 3-phosphate => CMP + H+ + Phosphatidylglycerophosphate (didodecanoyl, n-C12:0) | cytosol | 2.7.8.5 | - | -
PGPP120: Phosphatidylglycerol phosphate phosphatase (n-C14:0) | H2O + Phosphatidylglycerophosphate (didodecanoyl, n-C12:0) => Phosphatidylglycerol (didodecanoyl, n-C12:0) + Phosphate | cytosol | 3.1.3.27 | - | -
DAGK140: Diacylglycerol kinase (n-C14:0) | 1,2-Diacyl-sn-glycerol (ditetradecanoyl, n-C14:0) + ATP => ADP + H+ + 1,2-ditetradecanoyl-sn-glycerol 3-phosphate | cytosol | - | WP_076703137.1 | -
DASYN140: CDP-diacylglycerol synthetase (n-C14:0) | CTP + H+ + 1,2-ditetradecanoyl-sn-glycerol 3-phosphate => CDP-1,2-ditetradecanoylglycerol + Diphosphate | cytosol | 2.7.7.41 | - | -
PGSA140: Phosphatidylglycerol synthase (n-C14:0) | CDP-1,2-ditetradecanoylglycerol + Glycerol 3-phosphate => CMP + H+ + Phosphatidylglycerophosphate (ditetradecanoyl, n-C14:0) | cytosol | - | - | -
PGPP140: Phosphatidylglycerol phosphate phosphatase (n-C14:0) | H2O + Phosphatidylglycerophosphate (ditetradecanoyl, n-C14:0) => Phosphatidylglycerol (ditetradecanoyl, n-C14:0) + Phosphate | cytosol | - | - | -
DAGK141: Diacylglycerol kinase (n-C14:1) | 1,2-Diacyl-sn-glycerol (ditetradec-7-enoyl, n-C14:1) + ATP => ADP + H+ + 1,2-ditetradec-7-enoyl-sn-glycerol 3-phosphate | cytosol | - | WP_076703137.1 | -
DASYN141: CDP-diacylglycerol synthetase (n-C14:1) | CTP + H+ + 1,2-ditetradec-7-enoyl-sn-glycerol 3-phosphate => CDP-1,2-ditetradec-7-enoylglycerol + Diphosphate | cytosol | 2.7.7.41 | - | -
PGSA141: Phosphatidylglycerol synthase (n-C14:1) | CDP-1,2-ditetradec-7-enoylglycerol + Glycerol 3-phosphate => CMP + H+ + Phosphatidylglycerophosphate (ditetradec-7-enoyl, n-C14:1) | cytosol | - | - | -
PGPP141: Phosphatidylglycerol phosphate phosphatase (n-C14:1) | H2O + Phosphatidylglycerophosphate (ditetradec-7-enoyl, n-C14:1) => Phosphatidylglycerol (ditetradec-7-enoyl, n-C14:1) + Phosphate | cytosol | - | - | -
DAGK161: Diacylglycerol kinase (n-C16:1) | 1,2-Diacyl-sn-glycerol (dihexadec-9-enoyl, n-C16:1) + ATP => ADP + H+ + 1,2-dihexadec-9-enoyl-sn-glycerol 3-phosphate | cytosol | - | WP_076703137.1 | -
DASYN161: CDP-diacylglycerol synthetase (n-C16:1) | CTP + H+ + 1,2-dihexadec-9-enoyl-sn-glycerol 3-phosphate => CDP-1,2-dihexadec-9-enoylglycerol + Diphosphate | cytosol | 2.7.7.41 | - | -
PGSA161: Phosphatidylglycerol synthase (n-C16:1) | CDP-1,2-dihexadec-9-enoylglycerol + Glycerol 3-phosphate => CMP + H+ + Phosphatidylglycerophosphate (dihexadec-9-enoyl, n-C16:1) | cytosol | 2.7.8.5 | - | -
PGPP161: Phosphatidylglycerol phosphate phosphatase (n-C16:1) | H2O + Phosphatidylglycerophosphate (dihexadec-9-enoyl, n-C16:1) => Phosphatidylglycerol (dihexadec-9-enoyl, n-C16:1) + Phosphate | cytosol | 3.1.3.27 | - | -
DAGK180: Diacylglycerol kinase (n-C18:0) | 1,2-Diacyl-sn-glycerol (dioctadecanoyl, n-C18:0) + ATP => ADP + H+ + 1,2-dioctadecanoyl-sn-glycerol 3-phosphate | cytosol | - | WP_076703137.1 | -
DASYN180: CDP-diacylglycerol synthetase (n-C18:0) | CTP + H+ + 1,2-dioctadecanoyl-sn-glycerol 3-phosphate => CDP-1,2-dioctadecanoylglycerol + Diphosphate | cytosol | 2.7.7.41 | - | -
CDAPPA180: CDP-Diacylglycerol pyrophostatase (n-C18:0) | CDP-1,2-dioctadecanoylglycerol + H2O => CMP + 2 H+ + 1,2-dioctadecanoyl-sn-glycerol 3-phosphate | cytosol | 3.6.1.26 | - | -
DAGK181: Diacylglycerol kinase (n-C18:1) | 1,2-Diacyl-sn-glycerol (dioctadec-11-enoyl, n-C18:1) + ATP => ADP + H+ + 1,2-dioctadec-11-enoyl-sn-glycerol 3-phosphate | cytosol | - | WP_076703137.1 | -
DASYN181: CDP-diacylglycerol synthetase (n-C18:1) | CTP + H+ + 1,2-dioctadec-11-enoyl-sn-glycerol 3-phosphate => CDP-1,2-dioctadec-11-enoylglycerol + Diphosphate | cytosol | 2.7.7.41 | - | -
PGSA181: Phosphatidylglycerol synthase (n-C18:1) | CDP-1,2-dioctadec-11-enoylglycerol + Glycerol 3-phosphate => CMP + H+ + Phosphatidylglycerophosphate (dioctadec-11-enoyl, n-C18:1) | cytosol | 2.7.8.5 | - | -
PGPP181: Phosphatidylglycerol phosphate phosphatase (n-C18:1) | H2O + Phosphatidylglycerophosphate (dioctadec-11-enoyl, n-C18:1) => Phosphatidylglycerol (dioctadec-11-enoyl, n-C18:1) + Phosphate | cytosol | 3.1.3.27 | - | -
GPDDA2: Glycerophosphodiester phosphodiesterase (Glycerophosphoethanolamine) | Sn-Glycero-3-phosphoethanolamine + H2O => Ethanolamine + Glycerol 3-phosphate + H+ | cytosol | 3.1.4.46 | WP_076703691.1 or WP_076704915.1 | -
G3PAT160: Glycerol-3-phosphate acyltransferase (C16:0) | Glycerol 3-phosphate + Palmitoyl-ACP (n-C16:0ACP) => 1-hexadecanoyl-sn-glycerol 3-phosphate + Acyl carrier protein | cytosol | 2.3.1.15 | - | -
AGPAT160: 1-hexadecanoyl-sn-glycerol 3-phosphate O-acyltransferase (n-C16:0) | 1-hexadecanoyl-sn-glycerol 3-phosphate + Palmitoyl-ACP (n-C16:0ACP) => Acyl carrier protein + 1,2-dihexadecanoyl-sn-glycerol 3-phosphate | cytosol | 2.3.1.51 | WP_076704098.1 | -
DASYN160: CDP-diacylglycerol synthetase (n-C16:0) | CTP + H+ + 1,2-dihexadecanoyl-sn-glycerol 3-phosphate => CDP-1,2-dihexadecanoylglycerol + Diphosphate | cytosol | 2.7.7.41 | WP_083956246.1 | -
PGSA160: Phosphatidylglycerol synthase (n-C16:0) | CDP-1,2-dihexadecanoylglycerol + Glycerol 3-phosphate => CMP + H+ + Phosphatidylglycerophosphate (dihexadecanoyl, n-C16:0) | cytosol | 2.7.8.5 | WP_076704263.1 or WP_076704333.1 | -
PGPP160: Phosphatidylglycerol phosphate phosphatase (n-C16:0) | H2O + Phosphatidylglycerophosphate (dihexadecanoyl, n-C16:0) => Phosphatidylglycerol (dihexadecanoyl, n-C16:0) + Phosphate | cytosol | 3.1.3.27 | - | -
PSSA160: Phosphatidylserine syntase (n-C16:0) | CDP-1,2-dihexadecanoylglycerol + L-Serine => CMP + H+ + Phosphatidylserine (dihexadecanoyl, n-C16:0) | cytosol | 2.7.8.8 | - | -
PSD160: Phosphatidylserine decarboxylase (n-C16:0) | H+ + Phosphatidylserine (dihexadecanoyl, n-C16:0) => CO2 + Phosphatidylethanolamine (dihexadecanoyl, n-C16:0) | cytosol | 4.1.1.65 | - | -
G3PAT180: Glycerol-3-phosphate acyltransferase (C18:0) | Glycerol 3-phosphate + Octadecanoyl-ACP (n-C18:0ACP) => 1-octadecanoyl-sn-glycerol 3-phosphate + Acyl carrier protein | cytosol | 2.3.1.15 | - | -
AGPAT180: 1-octadecanoyl-sn-glycerol 3-phosphate O-acyltransferase (n-C18:0) | 1-octadecanoyl-sn-glycerol 3-phosphate + Octadecanoyl-ACP (n-C18:0ACP) => Acyl carrier protein + 1,2-dioctadecanoyl-sn-glycerol 3-phosphate | cytosol | 2.3.1.51 | - | -
G3PAT181: Glycerol-3-phosphate acyltransferase (C18:1) | Glycerol 3-phosphate + Cis-octadec-11-enoyl-[acyl-carrier protein] (n-C18:1) => 1-octadec-11-enoyl-sn-glycerol 3-phosphate + Acyl carrier protein | cytosol | 2.3.1.15 | - | -
AGPAT181: 1-octadec-7-enoyl-sn-glycerol 3-phosphate O-acyltransferase (n-C18:1) | 1-octadec-11-enoyl-sn-glycerol 3-phosphate + Cis-octadec-11-enoyl-[acyl-carrier protein] (n-C18:1) => Acyl carrier protein + 1,2-dioctadec-11-enoyl-sn-glycerol 3-phosphate | cytosol | 2.3.1.51 | - | -
G3PD1: Glycerol-3-phosphate dehydrogenase (NAD) | Glycerol 3-phosphate + NAD+ <=> Dihydroxyacetone phosphate + H+ + NADH | cytosol | 1.1.1.94 | WP_076701223.1 or WP_076705755.1 | -
PAPA180pp: Phosphatidate phosphatase (periplasmic, n-C18:0) | H2O + 1,2-dioctadecanoyl-sn-glycerol 3-phosphate => 1,2-Diacyl-sn-glycerol (dioctadecanoyl, n-C18:0) + Phosphate | periplasm | - | - | -
PGPP160pp: Phosphatidylglycerol phosphate phosphatase (periplasm, n-C16:0) | H2O + Phosphatidylglycerophosphate (dihexadecanoyl, n-C16:0) => Phosphatidylglycerol (dihexadecanoyl, n-C16:0) + Phosphate | periplasm | 3.1.3.27 | - | -
CLPNS160pp: Cardiolipin synthase (periplasmic, n-C16:0) | 2 Phosphatidylglycerol (dihexadecanoyl, n-C16:0) <=> Cardiolipin (tetrahexadecanoyl, n-C16:0) + Glycerol | periplasm | - | WP_076704975.1 or WP_076705614.1 | -
CLPNH160pp: Cardiolipin hydrolase (periplasm, n-C16:0) | Cardiolipin (tetrahexadecanoyl, n-C16:0) + H2O => H+ + 1,2-dihexadecanoyl-sn-glycerol 3-phosphate + Phosphatidylglycerol (dihexadecanoyl, n-C16:0) | periplasm | - | - | -
PLIPA2A160pp: Phospholipase A2 (phosphatidate, n-C16:0) (periplasm) | H2O + 1,2-dihexadecanoyl-sn-glycerol 3-phosphate => 1-hexadecanoyl-sn-glycerol 3-phosphate + H+ + Hexadecanoate (n-C16:0) | periplasm | 3.1.1.4 | - | -
LPLIPAL1A160pp: Lysophospholipase L1 (2-acylglycerophosphotidate, n-C16:0) (periplasm) | 1-hexadecanoyl-sn-glycerol 3-phosphate + H2O => Glycerol 3-phosphate + H+ + Hexadecanoate (n-C16:0) | periplasm | 3.1.1.5 | WP_076703503.1 | -
CLPNS120pp: Cardiolipin synthase (periplasmic, n-C12:0) | 2 Phosphatidylglycerol (didodecanoyl, n-C12:0) <=> Cardiolipin (tetradodecanoyl, n-C12:0) + Glycerol | periplasm | - | WP_076704975.1 or WP_076705614.1 | -
CLPNH120pp: Cardiolipin hydrolase (periplasm, n-C12:0) | Cardiolipin (tetradodecanoyl, n-C12:0) + H2O => H+ + 1,2-didodecanoyl-sn-glycerol 3-phosphate + Phosphatidylglycerol (didodecanoyl, n-C12:0) | periplasm | - | - | -
PAPA120pp: Phosphatidate phosphatase (periplasmic, n-C12:0) | H2O + 1,2-didodecanoyl-sn-glycerol 3-phosphate => 1,2-Diacyl-sn-glycerol (didodecanoyl, n-C12:0) + Phosphate | periplasm | - | - | -
CLPNS140pp: Cardiolipin synthase (periplasmic, n-C14:0) | 2 Phosphatidylglycerol (ditetradecanoyl, n-C14:0) <=> Cardiolipin (tetratetradecanoyl, n-C14:0) + Glycerol | periplasm | - | WP_076704975.1 or WP_076705614.1 | -
CLPNH140pp: Cardiolipin hydrolase (periplasm, n-C14:0) | Cardiolipin (tetratetradecanoyl, n-C14:0) + H2O => H+ + 1,2-ditetradecanoyl-sn-glycerol 3-phosphate + Phosphatidylglycerol (ditetradecanoyl, n-C14:0) | periplasm | - | - | -
PAPA140pp: Phosphatidate phosphatase (periplasmic, n-C14:0) | H2O + 1,2-ditetradecanoyl-sn-glycerol 3-phosphate => 1,2-Diacyl-sn-glycerol (ditetradecanoyl, n-C14:0) + Phosphate | periplasm | - | - | -
CLPNS141pp: Cardiolipin synthase (periplasmic, n-C14:1) | 2 Phosphatidylglycerol (ditetradec-7-enoyl, n-C14:1) <=> Cardiolipin (tetratetradec-7-enoyl, n-C14:1) + Glycerol | periplasm | - | WP_076704975.1 or WP_076705614.1 | -
CLPNH141pp: Cardiolipin hydrolase (periplasm, n-C14:1) | Cardiolipin (tetratetradec-7-enoyl, n-C14:1) + H2O => H+ + 1,2-ditetradec-7-enoyl-sn-glycerol 3-phosphate + Phosphatidylglycerol (ditetradec-7-enoyl, n-C14:1) | periplasm | - | - | -
PAPA141pp: Phosphatidate phosphatase (periplasmic, n-C14:1) | H2O + 1,2-ditetradec-7-enoyl-sn-glycerol 3-phosphate => 1,2-Diacyl-sn-glycerol (ditetradec-7-enoyl, n-C14:1) + Phosphate | periplasm | - | - | -
CLPNS161pp: Cardiolipin synthase (periplasmic, n-C16:1) | 2 Phosphatidylglycerol (dihexadec-9-enoyl, n-C16:1) <=> Cardiolipin (tetrahexadec-9-enoyl, n-C16:1) + Glycerol | periplasm | - | WP_076704975.1 or WP_076705614.1 | -
CLPNH161pp: Cardiolipin hydrolase (periplasm, n-C16:1) | Cardiolipin (tetrahexadec-9-enoyl, n-C16:1) + H2O => H+ + 1,2-dihexadec-9-enoyl-sn-glycerol 3-phosphate + Phosphatidylglycerol (dihexadec-9-enoyl, n-C16:1) | periplasm | - | - | -
PAPA161pp: Phosphatidate phosphatase (periplasmic, n-C16:1) | H2O + 1,2-dihexadec-9-enoyl-sn-glycerol 3-phosphate => 1,2-Diacyl-sn-glycerol (dihexadec-9-enoyl, n-C16:1) + Phosphate | periplasm | - | - | -
CLPNS181pp: Cardiolipin synthase (periplasmic, n-C18:1) | 2 Phosphatidylglycerol (dioctadec-11-enoyl, n-C18:1) <=> Cardiolipin (tetraoctadec-11-enoyl, n-C18:1) + Glycerol | periplasm | - | WP_076704975.1 or WP_076705614.1 | -
CLPNH181pp: Cardiolipin hydrolase (periplasm, n-C18:1) | Cardiolipin (tetraoctadec-11-enoyl, n-C18:1) + H2O => H+ + 1,2-dioctadec-11-enoyl-sn-glycerol 3-phosphate + Phosphatidylglycerol (dioctadec-11-enoyl, n-C18:1) | periplasm | - | - | -
PAPA181pp: Phosphatidate phosphatase (periplasmic, n-C18:1) | H2O + 1,2-dioctadec-11-enoyl-sn-glycerol 3-phosphate => 1,2-Diacyl-sn-glycerol (dioctadec-11-enoyl, n-C18:1) + Phosphate | periplasm | - | - | -
PLIPA2A181pp: Phospholipase A2 (phosphatidate, n-C18:1) (periplasm) | H2O + 1,2-dioctadec-11-enoyl-sn-glycerol 3-phosphate => 1-octadec-11-enoyl-sn-glycerol 3-phosphate + H+ + Octadecenoate (n-C18:1) | periplasm | - | - | -
LPLIPAL1A181pp: Lysophospholipase L1 (2-acylglycerophosphotidate, n-C18:1) (periplasm) | 1-octadec-11-enoyl-sn-glycerol 3-phosphate + H2O => Glycerol 3-phosphate + H+ + Octadecenoate (n-C18:1) | periplasm | - | WP_076703503.1 | -
PLIPA1E120pp: Phospholipase A1 (phosphatidylethanolamine, n-C12:0) (periplasm) | H2O + Phosphatidylethanolamine (didodecanoyl, n-C12:0) => 2-Acyl-sn-glycero-3-phosphoethanolamine (n-C12:0) + Dodecanoate (n-C12:0) + H+ | periplasm | - | - | -
PLIPA1E140pp: Phospholipase A1 (phosphatidylethanolamine, n-C14:0) (periplasm) | H2O + Phosphatidylethanolamine (ditetradecanoyl, n-C14:0) => 2-Acyl-sn-glycero-3-phosphoethanolamine (n-C14:0) + H+ + Tetradecanoate (n-C14:0) | periplasm | - | - | -
PLIPA1E141pp: Phospholipase A1 (phosphatidylethanolamine, n-C14:1) (periplasm) | H2O + Phosphatidylethanolamine (ditetradec-7-enoyl, n-C14:1) => 2-Acyl-sn-glycero-3-phosphoethanolamine (n-C14:1) + H+ + Tetradecenoate (n-C14:1) | periplasm | - | - | -
PLIPA1E161pp: Phospholipase A1 (phosphatidylethanolamine, n-C16:1) (periplasm) | H2O + Phosphatidylethanolamine (dihexadec-9enoyl, n-C16:1) => 2-Acyl-sn-glycero-3-phosphoethanolamine (n-C16:1) + H+ + Hexadecenoate (n-C16:1) | periplasm | - | - | -
PLIPA1E180pp: Phospholipase A1 (phosphatidylethanolamine, n-C18:0) (periplasm) | H2O + Phosphatidylethanolamine (dioctadecanoyl, n-C18:0) => 2-Acyl-sn-glycero-3-phosphoethanolamine (n-C18:0) + H+ + Octadecanoate (n-C18:0) | periplasm | 3.1.1.32 | - | -
PLIPA1E181pp: Phospholipase A1 (phosphatidylethanolamine, n-C18:1) (periplasm) | H2O + Phosphatidylethanolamine (dioctadec-11-enoyl, n-C18:1) => 2-Acyl-sn-glycero-3-phosphoethanolamine (n-C18:1) + H+ + Octadecenoate (n-C18:1) | periplasm | - | - | -
PLIPA1G180pp: Phospholipase A1 (phosphatidylglycerol, n-C18:0) (periplasm) | H2O + Phosphatidylglycerol (dioctadecanoyl, n-C18:0) => 2-Acyl-sn-glycero-3-phosphoglycerol (n-C18:0) + H+ + Octadecanoate (n-C18:0) | periplasm | - | - | -
PLIPA2A180pp: Phospholipase A2 (phosphatidate, n-C18:0) (periplasm) | H2O + 1,2-dioctadecanoyl-sn-glycerol 3-phosphate => 1-octadecanoyl-sn-glycerol 3-phosphate + H+ + Octadecanoate (n-C18:0) | periplasm | 3.1.1.4 | - | -
LPLIPAL1A180pp: Lysophospholipase L1 (2-acylglycerophosphotidate, n-C18:0) (periplasm) | 1-octadecanoyl-sn-glycerol 3-phosphate + H2O => Glycerol 3-phosphate + H+ + Octadecanoate (n-C18:0) | periplasm | 3.1.1.5 | WP_076703503.1 | -
PLIPA2E160pp: Phospholipase A2 (phosphatidylethanolamine, n-C16:0) (periplasm) | H2O + Phosphatidylethanolamine (dihexadecanoyl, n-C16:0) => 1-Acyl-sn-glycero-3-phosphoethanolamine (n-C16:0) + H+ + Hexadecanoate (n-C16:0) | periplasm | - | - | -
LPLIPAL1E160pp: Lysophospholipase L1 (2-acylglycerophosphoethanolamine, n-C16:0) (periplasm) | 1-Acyl-sn-glycero-3-phosphoethanolamine (n-C16:0) + H2O => Sn-Glycero-3-phosphoethanolamine + H+ + Hexadecanoate (n-C16:0) | periplasm | - | WP_076703503.1 | -